Pyruvate metabolism - Pimelobacter simplex
KEGG pathway psim00620
Organism: Pimelobacter simplex (Prokaryotes > Bacteria > Actinomycetota > Pimelobacter)
Derived from the reference map by orthology, which does not show that the pathway is active here.
Class: Metabolism > Carbohydrate metabolism

## Pyruvate oxidation, pyruvate => acetyl-CoA (module M00307, complete in this genome)
Step 1: Pyruvate + Thiamin diphosphate => 2-(alpha-Hydroxyethyl)thiamine diphosphate. Pyruvate + Thiamin diphosphate <=> 2-(alpha-Hydroxyethyl)thiamine diphosphate + CO2 (R00014, EC 1.2.4.1). Catalysed by pyruvate dehydrogenase E1 component: KR76_02840.
Step 2: 2-(alpha-Hydroxyethyl)thiamine diphosphate + Enzyme N6-(lipoyl)lysine <=> [Dihydrolipoyllysine-residue acetyltransferase] S-acetyldihydrolipoyllysine + Thiamin diphosphate (R03270, EC 1.2.4.1). Catalysed by pyruvate dehydrogenase E1 component: KR76_02840.
Step 3: [Dihydrolipoyllysine-residue acetyltransferase] S-acetyldihydrolipoyllysine <=> Acetyl-CoA + Enzyme N6-(dihydrolipoyl)lysine. Acetyl-CoA + Enzyme N6-(dihydrolipoyl)lysine <=> CoA + [Dihydrolipoyllysine-residue acetyltransferase] S-acetyldihydrolipoyllysine (R02569, EC 2.3.1.12). Catalysed by pyruvate dehydrogenase E2 component (dihydrolipoyllysine-residue acetyltransferase): KR76_15685.
  Alternative to steps 1-3: Pyruvate => Acetyl-CoA. Pyruvate + CoA + NAD+ <=> Acetyl-CoA + CO2 + NADH + H+ (R00209, EC 1.2.1.104). Catalysed by pyruvate dehydrogenase E1 component: KR76_02840; dihydrolipoyl dehydrogenase: KR76_20325; pyruvate dehydrogenase E2 component (dihydrolipoyllysine-residue acetyltransferase): KR76_15685. Alternatively: 2 Reduced ferredoxin + Acetyl-CoA + CO2 + 2 H+ <=> 2 Oxidized ferredoxin + Pyruvate + CoA (R01196, EC 1.2.7.11). Catalysed by 2-oxoglutarate/2-oxoacid ferredoxin oxidoreductase subunit alpha: KR76_03900, KR76_19660, KR76_22410; 2-oxoglutarate/2-oxoacid ferredoxin oxidoreductase subunit beta: KR76_03895, KR76_19665, KR76_22415.
Step 4: Enzyme N6-(dihydrolipoyl)lysine <=> Enzyme N6-(lipoyl)lysine. Enzyme N6-(dihydrolipoyl)lysine + NAD+ <=> Enzyme N6-(lipoyl)lysine + NADH + H+ (R07618, EC 1.8.1.4). Catalysed by dihydrolipoyl dehydrogenase: KR76_20325.

## Further reactions
  Oxaloacetate <=> (S)-Malate. (S)-Malate + NAD+ <=> Oxaloacetate + NADH + H+ (R00342, EC 1.1.1.37). Catalysed by malate dehydrogenase: KR76_07020.
  Phosphoenolpyruvate => Pyruvate. ATP + Pyruvate <=> ADP + Phosphoenolpyruvate (R00200, EC 2.7.1.40). Catalysed by pyruvate kinase: KR76_11575.
  Acetate <=> Acetyl-CoA. ATP + Acetate + CoA <=> ADP + Acetyl-CoA + Orthophosphate (R00229, EC 6.2.1.13). Catalysed by acetate---CoA ligase (ADP-forming): KR76_18610.
  Acetyl-CoA => Acetoacetyl-CoA. 2 Acetyl-CoA <=> CoA + Acetoacetyl-CoA (R00238, EC 2.3.1.9). Catalysed by acetyl-CoA C-acetyltransferase: KR76_00410, KR76_00495, KR76_14285.
  Pyruvate => Oxaloacetate. ATP + Pyruvate + HCO3- <=> ADP + Orthophosphate + Oxaloacetate (R00344, EC 6.4.1.1). Catalysed by pyruvate carboxylase: KR76_02395.
  Acetyl-CoA => Malonyl-CoA. ATP + Acetyl-CoA + HCO3- <=> ADP + Orthophosphate + Malonyl-CoA (R00742, EC 6.4.1.2). Catalysed by acetyl-CoA/propionyl-CoA carboxylase carboxyl transferase subunit: KR76_18745.
  Acetyl-CoA => alpha-Isopropylmalate. alpha-Isopropylmalate + CoA <=> Acetyl-CoA + 3-Methyl-2-oxobutanoic acid + H2O (R01213, EC 2.3.3.13). Catalysed by 2-isopropylmalate synthase: KR76_19010.
  Phosphoenolpyruvate => Pyruvate. Nucleoside triphosphate + Pyruvate <=> NDP + Phosphoenolpyruvate (R02320, EC 2.7.1.40). Catalysed by pyruvate kinase: KR76_11575.
  Oxaloacetate <=> Phosphoenolpyruvate. GTP + Oxaloacetate <=> GDP + Phosphoenolpyruvate + CO2 (R00431, EC 4.1.1.32). Catalysed by phosphoenolpyruvate carboxykinase (GTP): KR76_24975.
  Oxaloacetate <=> Phosphoenolpyruvate. ITP + Oxaloacetate <=> IDP + Phosphoenolpyruvate + CO2 (R00726, EC 4.1.1.32). Catalysed by phosphoenolpyruvate carboxykinase (GTP): KR76_24975.
  (S)-Malate <=> Fumarate. (S)-Malate <=> Fumarate + H2O (R01082, EC 4.2.1.2). Catalysed by fumarate hydratase, class I: KR76_06330; fumarate hydratase, class II: KR76_06305.
  (S)-Lactate => Pyruvate. (S)-Lactate + 2 Ferricytochrome c <=> Pyruvate + 2 Ferrocytochrome c + 2 H+ (R00196, EC 1.1.2.3). Catalysed by L-lactate dehydrogenase (cytochrome): KR76_00910.
  (S)-Lactate => Acetate. (S)-Lactate + Oxygen <=> Acetate + CO2 + H2O (R00319, EC 1.13.12.4). Catalysed by lactate 2-monooxygenase: KR76_14650.
  Ethanol <=> Acetaldehyde. Ethanol + NADP+ <=> Acetaldehyde + NADPH + H+ (R00746, EC 1.1.1.2). Catalysed by alcohol dehydrogenase (NADP+): KR76_02390.
  Acetaldehyde <=> Acetyl-CoA. Acetaldehyde + CoA + NAD+ <=> Acetyl-CoA + NADH + H+ (R00228, EC 1.2.1.10). Catalysed by acetaldehyde dehydrogenase: KR76_14490.
  Acetaldehyde <=> Acetate. Acetaldehyde + NAD+ + H2O <=> Acetate + NADH + H+ (R00710, EC 1.2.1.3). Catalysed by aldehyde dehydrogenase (NAD+): KR76_04960, KR76_06790, KR76_20520, KR76_24860.
  Acetaldehyde <=> Acetate. Acetaldehyde + NADP+ + H2O <=> Acetate + NADPH + H+ (R00711, EC 1.2.1.-). Catalysed by aldehyde dehydrogenase: KR76_24715.
  Ethanol <=> Acetaldehyde. Ethanol + NAD+ <=> Acetaldehyde + NADH + H+ (R00754, EC 1.1.1.1). Catalysed by alcohol dehydrogenase, propanol-preferring: KR76_02215, KR76_22225.
  (R)-S-Lactoylglutathione => (R)-Lactate. (R)-S-Lactoylglutathione + H2O <=> Glutathione + (R)-Lactate (R01736, EC 3.1.2.6). Catalysed by hydroxyacylglutathione hydrolase: KR76_14810.

## Modules complete in this genome
  Pyruvate oxidation, pyruvate => acetyl-CoA (M00307)
